Translation factors in Candidatus Dadabacteria bacterium

Genome GCA_014075295.1 (Other_Bacteria); 10 of 21 orthologous groups present.

- TufA, Translation elongation factor EF-Tu, a GTPase (COG0050): GKS04_04040 (QMU56322.1, 391 aa), GKS04_05250 (QMU56530.1, 391 aa)
- Pth, Peptidyl-tRNA hydrolase (COG0193; EC 3.1.1.29): GKS04_01790 (QMU55921.1, 213 aa)
  an N-acyl-L-alpha-aminoacyl-tRNA + H2O = an N-acyl-L-amino acid + a tRNA + H(+)
- PrfA, Protein chain release factor RF1 (COG0216): GKS04_02245 (QMU56002.1, 354 aa)
- Efp, Translation elongation factor P (EF-P)/translation initiation factor 5A (eIF-5A) (COG0231): GKS04_04575 (QMU56418.1, 188 aa)
- Tsf, Translation elongation factor EF-Ts (COG0264): GKS04_05730 (QMU56615.1, 199 aa)
- InfC, Translation initiation factor IF-3 (COG0290): GKS04_02110 (QMU55978.1, 182 aa)
- InfA, Translation initiation factor IF-1 (COG0361): GKS04_05130 (QMU56510.1, 80 aa)
- FusA, Translation elongation factor EF-G, a GTPase (COG0480): GKS04_05255 (QMU56531.1, 694 aa)
- InfB, Translation initiation factor IF-2, a GTPase (COG0532): GKS04_02755 (QMU56096.1, 784 aa)
- PrfB, Protein chain release factor PrfB (COG1186): GKS04_05415 (QMU56557.1, 368 aa)
Not found in this genome: SUI1 (COG0023), SUI2 (COG1093), GCD2 (COG1184), eRF1 (COG1503), GCD7 (COG1601), TIF6 (COG1976), EFB1 (COG2092), SelB (COG3276), PrfC (COG4108), TEF1 (COG5256), GCD11 (COG5257)
